Acetyl-CoA biosynthesis in Sanguibacter keddieii DSM 10542

Class: Metabolic intermediate biosynthesis. Proteins placed by automatic annotation (unreviewed entries).

Sub-pathway: acetyl-CoA from acetate
Step 1 of 2: acetate kinase (EC 2.7.2.1). Genes: ackA (Sked_28510, D1BBI2)
  acetate + ATP = acetyl phosphate + ADP [RHEA:11352]
Step 2 of 2: phosphate acetyltransferase (EC 2.3.1.8). Genes: Sked_28500 (D1BBI1)
  acetyl-CoA + phosphate = acetyl phosphate + CoA [RHEA:19521]
